A KEGG organism pathway
Organism: Acinetobacter pittii (Prokaryotes > Bacteria > other Gammaproteobacteria > Acinetobacter)
Projected from a reference pathway through KEGG orthologs, so not all of it need apply to this organism.

Reaction sequence 1 (genes listed for only part of it):
(1) UDP-N-acetyl-alpha-D-glucosamine => UDP-3-O-(3-hydroxytetradecanoyl)-N-acetylglucosamine. (3R)-3-Hydroxytetradecanoyl-[acyl-carrier protein] + UDP-N-acetyl-alpha-D-glucosamine <=> Acyl-carrier protein + UDP-3-O-(3-hydroxytetradecanoyl)-N-acetylglucosamine (R04567, EC 2.3.1.129). Catalysed by UDP-N-acetylglucosamine acyltransferase: lpxA2 (BDGL_001448).
(2) UDP-3-O-(3-hydroxytetradecanoyl)-N-acetylglucosamine => UDP-3-O-(3-hydroxytetradecanoyl)-D-glucosamine. UDP-3-O-(3-hydroxytetradecanoyl)-N-acetylglucosamine + H2O <=> UDP-3-O-(3-hydroxytetradecanoyl)-D-glucosamine + Acetate (R04587, EC 3.5.1.108). Catalysed by UDP-3-O-[3-hydroxymyristoyl] N-acetylglucosamine deacetylase: lpxC (BDGL_002797).
(3) UDP-3-O-(3-hydroxytetradecanoyl)-D-glucosamine => UDP-2,3-bis(3-hydroxytetradecanoyl)glucosamine. UDP-3-O-(3-hydroxytetradecanoyl)-D-glucosamine + (3R)-3-Hydroxytetradecanoyl-[acyl-carrier protein] <=> UDP-2,3-bis(3-hydroxytetradecanoyl)glucosamine + Acyl-carrier protein (R04550, EC 2.3.1.191). Catalysed by UDP-3-O-[3-hydroxymyristoyl] glucosamine N-acyltransferase: lpxD (BDGL_001450).
(4) UDP-2,3-bis(3-hydroxytetradecanoyl)glucosamine => Lipid X. UDP-2,3-bis(3-hydroxytetradecanoyl)glucosamine + H2O <=> UMP + Lipid X (R04549, EC 3.6.1.54). Catalysed by UDP-2,3-diacylglucosamine hydrolase: lpxH (BDGL_001595).
(5) UDP-2,3-bis(3-hydroxytetradecanoyl)glucosamine + Lipid X => Lipid A disaccharide. UDP-2,3-bis(3-hydroxytetradecanoyl)glucosamine + Lipid X <=> UDP + Lipid A disaccharide (R04606, EC 2.4.1.182). Catalysed by lipid-A-disaccharide synthase: lpxB (BDGL_001030).
(6) Lipid A disaccharide => 2,3,2'3'-Tetrakis(3-hydroxytetradecanoyl)-D-glucosaminyl-1,6-beta-D-glucosamine 1,4'-bisphosphate. ATP + Lipid A disaccharide <=> ADP + 2,3,2'3'-Tetrakis(3-hydroxytetradecanoyl)-D-glucosaminyl-1,6-beta-D-glucosamine 1,4'-bisphosphate (R04657, EC 2.7.1.130). Catalysed by tetraacyldisaccharide 4'-kinase: lpxK (BDGL_000946).
(7) 2,3,2'3'-Tetrakis(3-hydroxytetradecanoyl)-D-glucosaminyl-1,6-beta-D-glucosamine 1,4'-bisphosphate => 3-Deoxy-D-manno-octulosonyl-lipid IV(A). 2,3,2'3'-Tetrakis(3-hydroxytetradecanoyl)-D-glucosaminyl-1,6-beta-D-glucosamine 1,4'-bisphosphate + CMP-3-deoxy-D-manno-octulosonate <=> 3-Deoxy-D-manno-octulosonyl-lipid IV(A) + CMP (R04658, EC 2.4.99.12). Catalysed by 3-deoxy-D-manno-octulosonic-acid transferase: kdtA (BDGL_002780).
(8) 3-Deoxy-D-manno-octulosonyl-lipid IV(A) => KDO2-lipid IVA. 3-Deoxy-D-manno-octulosonyl-lipid IV(A) + CMP-3-deoxy-D-manno-octulosonate <=> KDO2-lipid IVA + CMP (R05074, EC 2.4.99.13). Catalysed by 3-deoxy-D-manno-octulosonic-acid transferase: kdtA.
(9) KDO2-lipid IVA => Lauroyl-KDO2-lipid IV(A). Dodecanoyl-[acyl-carrier protein] + KDO2-lipid IVA <=> Lauroyl-KDO2-lipid IV(A) + Acyl-carrier protein (R05146, EC 2.3.1.241). Catalysed by Kdo2-lipid IVA lauroyltransferase/acyltransferase: htrB (BDGL_000494), htrB (BDGL_002046), htrB (BDGL_003343).
(10) Lauroyl-KDO2-lipid IV(A) => KDO2-lipid A. Reaction R05075. No gene is listed for this step.

Further reactions:
* 1-Dephospho-KDO2-lipid A => 1-PEtN-KDO2-lipid A. Phosphatidylethanolamine + 1-Dephospho-KDO2-lipid A <=> Diacylglycerol + 1-PEtN-KDO2-lipid A (R12202, EC 2.7.8.43). Catalysed by lipid A ethanolaminephosphotransferase: yjdB (BDGL_002204).
* KDO2-lipid A => KDO2-lipid A 1-(2-aminoethyl diphosphate). Phosphatidylethanolamine + KDO2-lipid A <=> Diacylglycerol + KDO2-lipid A 1-(2-aminoethyl diphosphate) (R11555, EC 2.7.8.43). Catalysed by lipid A ethanolaminephosphotransferase: yjdB.
* KDO2-lipid A 1-(2-aminoethyl diphosphate) => KDO2-lipid A 1,4'-bis(2-aminoethyl diphosphate). Phosphatidylethanolamine + KDO2-lipid A 1-(2-aminoethyl diphosphate) <=> Diacylglycerol + KDO2-lipid A 1,4'-bis(2-aminoethyl diphosphate) (R11557, EC 2.7.8.43). Catalysed by lipid A ethanolaminephosphotransferase: yjdB.
* KDO2-lipid A => (S)-2-Hydroxymyristate-modified lipid A. KDO2-lipid A + 2-Oxoglutarate + Oxygen <=> (S)-2-Hydroxymyristate-modified lipid A + Succinate + CO2 (R12210, EC 1.14.11.-). Catalysed by beta-hydroxylase: aspH (BDGL_003214).
* D-Arabinose 5-phosphate => 3-Deoxy-D-manno-octulosonate 8-phosphate. 3-Deoxy-D-manno-octulosonate 8-phosphate + Orthophosphate <=> Phosphoenolpyruvate + D-Arabinose 5-phosphate + H2O (R03254, EC 2.5.1.55). Catalysed by 2-dehydro-3-deoxyphosphooctonate aldolase (KDO 8-P synthase): kdsA (BDGL_001378).
* 3-Deoxy-D-manno-octulosonate 8-phosphate => 3-Deoxy-D-manno-octulosonate. 3-Deoxy-D-manno-octulosonate 8-phosphate + H2O <=> 3-Deoxy-D-manno-octulosonate + Orthophosphate (R03350, EC 3.1.3.45). Catalysed by 3-deoxy-D-manno-octulosonate 8-phosphate phosphatase (KDO 8-P phosphatase): kdsC (BDGL_000522).
* 3-Deoxy-D-manno-octulosonate => CMP-3-deoxy-D-manno-octulosonate. CTP + 3-Deoxy-D-manno-octulosonate <=> Diphosphate + CMP-3-deoxy-D-manno-octulosonate (R03351, EC 2.7.7.38). Catalysed by 3-deoxy-manno-octulosonate cytidylyltransferase (CMP-KDO synthetase): kdsB (BDGL_000947).
* Octadecanoyl-[acyl-carrier protein] + H. pylori KDO2-lipid IVA <=> Stearoyl-KDO2-lipid IVA + Acyl-carrier protein (R12193, EC 2.3.1.-). Catalysed by Kdo2-lipid IVA lauroyltransferase/acyltransferase: htrB.
* D-Arabinose 5-phosphate <=> D-Ribulose 5-phosphate (R01530, EC 5.3.1.13). Catalysed by arabinose-5-phosphate isomerase: kdsD (BDGL_000521).
* 3-Deoxy-D-manno-octulosonyl-lipid IV(A) + CMP-3-deoxy-D-manno-octulosonate <=> Di[3-deoxy-D-manno-octulosonyl]-lipid IV(A) + CMP (R06285, EC 2.4.99.13). Catalysed by 3-deoxy-D-manno-octulosonic-acid transferase: kdtA.

Compounds on the reference map, across all species:
UDP-N-acetyl-alpha-D-glucosamine; D-Ribulose 5-phosphate; Acyl-carrier protein; D-Arabinose 5-phosphate; 3-Deoxy-D-manno-octulosonate; Octadecanoyl-[acyl-carrier protein]; CMP-3-deoxy-D-manno-octulosonate; 3-Deoxy-D-manno-octulosonate 8-phosphate; UDP-2,3-bis(3-hydroxytetradecanoyl)glucosamine; UDP-3-O-(3-hydroxytetradecanoyl)-N-acetylglucosamine; Lipid X; 2,3,2'3'-Tetrakis(3-hydroxytetradecanoyl)-D-glucosaminyl-1,6-beta-D-glucosamine 1,4'-bisphosphate; Lipid A disaccharide; Dodecanoyl-[acyl-carrier protein]; Sedoheptulose 7-phosphate; Tetradecanoyl-[acp]; UDP-3-O-(3-hydroxytetradecanoyl)-D-glucosamine; 3-Deoxy-D-manno-octulosonyl-lipid IV(A); KDO2-lipid IVA; KDO2-lipid A; Lauroyl-KDO2-lipid IV(A); ADP-D-glycero-beta-D-manno-heptose; ADP-L-glycero-beta-D-manno-heptose; D-glycero-beta-D-manno-Heptose 7-phosphate; D-glycero-beta-D-manno-Heptose 1-phosphate; D-glycero-beta-D-manno-Heptose 1,7-bisphosphate; 4-O-Phospho-alpha-Kdo-(2->6)-lipid IVA; D-glycero-alpha-D-manno-Heptose 7-phosphate; D-glycero-alpha-D-manno-Heptose 1,7-bisphosphate; D-glycero-alpha-D-manno-Heptose 1-phosphate; GDP-D-glycero-alpha-D-manno-heptose; Lipid IIA; alpha-Kdo-(2->4)-alpha-Kdo-(2->6)-[4-P-L-Ara4N]-lipid A; (9Z)-Hexadec-9-enoyl-KDO2-lipid IV(A); KDO2-lipid A 1-diphosphate; PEtN-KDO2-lipid A; KDO2-lipid A 1-(2-aminoethyl diphosphate); KDO2-lipid A 1,4'-bis(2-aminoethyl diphosphate); Lipid IVB; Deacyl-lipid IVB; Deacyl-lipid IVA; H. pylori KDO2-lipid A; Palmitoleoyl-myristoyl-KDO2-lipid A; 3'-O-Deacylated KDO2-lipid A; C16-KDO2-lipid A; 1-Dephospho-KDO2-lipid A; 1-PEtN-KDO2-lipid A; 1-PEtN-KDO-lipid A; 4'-Dephosphorylated 1-PEtN-KDO-lipid A; H. pylori KDO-lipid A; Stearoyl-KDO2-lipid IVA; Lipid IIB; (S)-2-Hydroxymyristate-modified lipid A; H. pylori KDO2-lipid IVA

This pathway is Lipopolysaccharide biosynthesis - Acinetobacter pittii.
KEGG pathway acc00540
Class: Metabolism > Glycan biosynthesis and metabolism

Lipopolysaccharide (LPS) is the major component of the outer membrane of Gram-negative bacteria consisting of three domains: a hydrophobic anchor called lipid A, a non-repeating core oligosaccharide (OS) and a repetitive glycan polymer called O-antigen or O-polysaccharide (O-PS). The enzymes for the biosynthesis of lipid A are well conserved among Gram-negative bacterial species. The core OS connecting lipid A with O-antigen is divided into inner and outer parts. Five core types, K-12 and R1-R4, are identified in Escherichia coli, with the common inner part composed of Kdo (ketodeoxyoctulosonic acid) and Hep (heptose) residues and the outer part made of various sugar residues. O-antigen is the most variable part used for serotyping of pathogenic Escherichia coli, where about 170 types are known. All three domains are involved in toxicity, pathogenicity, antimicrobial resistance and other activities.

Related pathways:
* Pentose phosphate pathway; Amino sugar and nucleotide sugar metabolism
